Multi-process regulation > G-protein-dependent signalling > heterotrimeric G-protein complex > component beta
Zoysia japonica ssp. nagirizaki, MapMan bin assignment (PLAZA 5.0)

Identifier: 27.9.2.3
Parent bin: Multi-process regulation > G-protein-dependent signalling > heterotrimeric G-protein complex

Genes assigned to this bin (1):
- Zjn_sc00019.1.g04160.1.sm.mkhc
